Organism: Saccharopolyspora phatthalungensis. Proteins placed by automatic annotation (unreviewed entries).

Member: gamma-glutamyltransferase (EC 2.3.2.2); glutathione gamma-glutamate hydrolase (EC 3.4.19.13). Genes: BJ970_000258 (A0A840PXR1)
  an N-terminal (5-L-glutamyl)-[peptide] + an alpha-amino acid = 5-L-glutamyl amino acid + an N-terminal L-alpha-aminoacyl-[peptide] [RHEA:23904]
  glutathione + H2O = L-cysteinylglycine + L-glutamate [RHEA:28807]
  an S-substituted glutathione + H2O = an S-substituted L-cysteinylglycine + L-glutamate [RHEA:59468]

Pathway: glutathione metabolism (sulfur metabolism) in Saccharopolyspora phatthalungensis.
